2800387.3 (emmamglass/ProbioticsAndWomensHealth): Transport
Organism: Prevotella illustrans
50 reactions.
The model file names no subsystems; reactions are grouped by the subsystem or pathway that their identifiers have in BiGG, VMH, KEGG or MetaCyc, so a group may be only a fragment of its pathway.

1. Cotransport of L-leucine and H+ (rxn46214_c)
   2 H+ [extracellular] + 2 L-Leucine [extracellular] ⇌ 2 H+ [cytosol] + 2 L-Leucine [cytosol]

2. Fructose-6-phosphate transport via phosphate antiport (rxn05554_c)
   D-fructose-6-phosphate [extracellular] + 2 Phosphate [extracellular] ⇌ 2 Phosphate [cytosol] + D-fructose-6-phosphate [cytosol]

3. D-Fructose 6-phosphate transport via proton symport (rxn12537_c)
   H+ [extracellular] + D-fructose-6-phosphate [extracellular] ⇌ H+ [cytosol] + D-fructose-6-phosphate [cytosol]

4. L-Valine Transport In Via Sodium Symport (rxn05242_c)
   L-Valine [extracellular] + Na+ [extracellular] ⇌ Na+ [cytosol] + L-Valine [cytosol]

5. Pantothenate transport via diffusion (extracellular to periplasm) (rxn09166_c)
   PAN [extracellular] ⇌ PAN [cytosol]

6. sulfate transport exchange via proton symport (rxn10604_c)
   Sulfite [extracellular] + H+ [extracellular] ⇌ H+ [cytosol] + Sulfite [cytosol]

7. Trithionate Reductase (rxn30531_c)
   Trithionate [extracellular] + Menaquinol 8 [extracellular] ⇌ Sulfite [cytosol] + H2S2O3 [cytosol] + Menaquinone 8 [cytosol]

8. Tetrathionate Reductase (rxn13752_c)
   Tetrathionate [extracellular] + methymenaquinol 7 [extracellular] ⇌ 2 H2S2O3 [cytosol] + methylmenaquinone 7 [cytosol]

9. Sulfite Reductase (methylmenaquinone) (rxn13746_c)
   3 methymenaquinol 7 [extracellular] + Sulfite [extracellular] ⇌ 3 methylmenaquinone 7 [cytosol] + 3 H2O [cytosol] + H2S [cytosol]

10. Thiamine transport via diffusion (extracellular to periplasm) (rxn09300_c)
   Thiamin [extracellular] ⇌ Thiamin [cytosol]

11. Light_rxn_1 (rxn31584_c)
   2 NADPH [cytosol] + O2 [cytosol] + 14 H+ [cytosol] → 2 H2O [extracellular] + 2 NADP [cytosol] + 12 H+ [extracellular]

12. magnesium transport in/out via permease (no H+) (rxn05616_c), EC 1.A.35.-.-
   Mg [extracellular] ⇌ Mg [cytosol]

13. ribose transport via diffusion (extracellular to periplasm) (rxn09228_c)
   D-Ribose [extracellular] ⇌ D-Ribose [cytosol]

14. Nitrite reductase (Menaquinol-8) (rxn30503_c)
   3 Menaquinol 8 [extracellular] + H+ [extracellular] + Nitrite [extracellular] → 3 Menaquinone 8 [cytosol] + 2 H2O [cytosol] + NH3 [cytosol]

15. D-fructose transport via PEP:Pyr PTS (periplasm) (rxn08536_c)
   D-Fructose [extracellular] + Phosphoenolpyruvate [cytosol] → Pyruvate [cytosol] + D-fructose-1-phosphate [cytosol]

16. Oxaloacetate Decarboxylase (na pump) (rxn30509_c)
   Oxaloacetate [extracellular] + H+ [extracellular] + 2 Na+ [extracellular] ⇌ CO2 [cytosol] + Pyruvate [cytosol] + 2 Na+ [cytosol]

17. deoxycytidine transport via diffusion (extracellular to periplasm) (rxn08317_c)
   Deoxycytidine [extracellular] ⇌ Deoxycytidine [cytosol]

18. Cotransport of L-phenylalanine and H+ (rxn40745_c)
   2 L-Phenylalanine [extracellular] + 2 H+ [extracellular] ⇌ 2 L-Phenylalanine [cytosol] + 2 H+ [cytosol]

19. Cotransport of L-cysteine and H+ (rxn47074_c)
   2 H+ [extracellular] + 2 L-Cysteine [extracellular] ⇌ 2 H+ [cytosol] + 2 L-Cysteine [cytosol]

20. Riboflavin permease (rxn05224_c)
   Riboflavin [extracellular] ⇌ Riboflavin [cytosol]

21. L-tryptophan transport via diffusion (extracellular to periplasm) (rxn09327_c)
   L-Tryptophan [extracellular] ⇌ L-Tryptophan [cytosol]

22. Folate Transport (Plasma Membrane) (rxn29888_c)
   Folate [extracellular] ⇌ Folate [cytosol]

23. L-tyrosine transport via diffusion (extracellular to periplasm) (rxn09339_c)
   L-Tyrosine [extracellular] ⇌ L-Tyrosine [cytosol]

24. deoxyadenosine transport via diffusion (extracellular to periplasm) (rxn08293_c)
   Deoxyadenosine [extracellular] ⇌ Deoxyadenosine [cytosol]

25. Trans-Rxnavi-26433.Ce.Brachyexp.2-Deoxyribose_2-Deoxyribose (rxn29369_c)
   Thyminose [extracellular] ⇌ Thyminose [cytosol]

26. TRANS-RXN-227.cm (rxn29082_c)
   Citrulline [extracellular] ⇌ Citrulline [cytosol]

27. Fructose transport via PEP:Pyr PTS (f6p generating) (periplasm) (rxn08535_c)
   Phosphoenolpyruvate [cytosol] + D-Fructose [extracellular] → Pyruvate [cytosol] + D-fructose-6-phosphate [cytosol]

28. calcium (Ca+2) transport via diffusion (extracellular to periplasm) (rxn08186_c)
   Ca2+ [extracellular] ⇌ Ca2+ [cytosol]

29. Chloride/Proton Antiport (rxn08233_c)
   2 Cl- [extracellular] + H+ [extracellular] ⇌ H+ [cytosol] + 2 Cl- [cytosol]

30. Vitamin B6 Transport (Plasma Membrane) (rxn13097_c)
   Pyridoxol [extracellular] ⇌ Pyridoxol [cytosol]

31. Cotransport of L-methionine and H+ (rxn47471_c)
   2 L-Methionine [extracellular] + 2 H+ [extracellular] ⇌ 2 L-Methionine [cytosol] + 2 H+ [cytosol]

32. TRANS-RXN0-240.cp (rxn29122_c)
   BIOT [extracellular] ⇌ BIOT [cytosol]

33. 3-Oxalomalate transport via proton symport (rxn12545_c)
   3-Oxalomalate [extracellular] + 3 H+ [extracellular] ⇌ 3-Oxalomalate [cytosol] + 3 H+ [cytosol]

34. manganese transport in via permease (no H+) (rxn08947_c)
   Mn2+ [extracellular] ⇌ Mn2+ [cytosol]

35. cobalt (Co+2) transport via diffusion (extracellular to periplasm) (rxn08241_c)
   Co2+ [extracellular] ⇌ Co2+ [cytosol]

36. Nicotinamide Transport (rxn10867_c)
   Nicotinamide [extracellular] ⇌ Nicotinamide [cytosol]

37. Nonpolar-Amino-Acid-Transporting Atpase (rxn05165_c), EC 3.6.3.22
   L-Proline [extracellular] + H2O [extracellular] + ATP [cytosol] → ADP [cytosol] + Phosphate [cytosol] + H+ [cytosol] + L-Proline [cytosol]

38. Light_rxn_2 (rxn31585_c)
   3 ADP [cytosol] + 3 Phosphate [extracellular] + 14 H+ [extracellular] ⇌ 3 H2O [cytosol] + 3 ATP [cytosol] + 11 H+ [cytosol]

39. sodium independent glutamine/arginine exchange (rxn27379_c)
   L-Arginine [extracellular] + L-Glutamine [extracellular] ⇌ L-Arginine [cytosol] + L-Glutamine [cytosol]

40. glucose transport via diffusion (extracellular to periplasm) (rxn08617_c)
   D-Glucose [extracellular] ⇌ D-Glucose [cytosol]

41. Cotransport of L-glycine and H+ (rxn42058_c)
   2 Glycine [extracellular] + 2 H+ [extracellular] ⇌ 2 Glycine [cytosol] + 2 H+ [cytosol]

42. aspartate-glutamate peroxisomal shuttle (rxn09865_c)
   L-Glutamate [extracellular] + L-Aspartate [extracellular] ⇌ L-Glutamate [cytosol] + L-Aspartate [cytosol]

43. Trans-Rxnbwi-115362.Ce.Maizeexp.Asn_Asn (rxn05220_c)
   L-Asparagine [extracellular] ⇌ L-Asparagine [cytosol]

44. Cotransport of L-alanine and H+ (rxn47859_c)
   2 L-Alanine [extracellular] + 2 H+ [extracellular] ⇌ 2 L-Alanine [cytosol] + 2 H+ [cytosol]

45. L-threonine transport via diffusion (extracellular to periplasm) (rxn09307_c)
   L-Threonine [extracellular] ⇌ L-Threonine [cytosol]

46. L-Lysine Transport Out Via Proton Antiport Reversible (rxn05305_c)
   L-Lysine [extracellular] + H+ [extracellular] ⇌ L-Lysine [cytosol] + H+ [cytosol]

47. Fatty Acid Transport (18:0) (rxn34366_c)
   ocdca [extracellular] ⇌ ocdca [cytosol]

48. Cotransport of L-serine and H+ (rxn42988_c)
   2 L-Serine [extracellular] + 2 H+ [extracellular] ⇌ 2 L-Serine [cytosol] + 2 H+ [cytosol]

49. Trans-Rxnbwi-115637.Ce.Maizeexp.Ile_Ile (rxn05244_c)
   H+ [extracellular] + L-Isoleucine [extracellular] ⇌ H+ [cytosol] + L-Isoleucine [cytosol]

50. Cotransport of L-histidine and H+ (rxn44825_c)
   2 H+ [extracellular] + 2 L-Histidine [extracellular] ⇌ 2 H+ [cytosol] + 2 L-Histidine [cytosol]